oleate biosynthesis I (plants)

Organism: Manihot esculenta
Source: CassavaCyc table of unknown date (computationally predicted pathway/genome database)

Identifier: PWY-5147
Synonyms: stearoyl-ACP desaturation pathway
Pathway class: Oleate Biosynthesis
Part of: superpathway of fatty acid biosynthesis II (plant)
Linked pathways: a stearoyl-[acp] -> stearate biosynthesis II (bacteria and plants)
Evidence in the reference record: computational

Summary (from the reference record of this pathway):
In most plants, the primary products of the fatty acid biosynthesis pathway (fatty acid elongation -- saturated) are palmitoyl-ACP (16:0-ACP) and stearoyl-ACP (18:0-ACP) which give rise to the two commonly found saturated fatty acids palmitate (16:0) and stearate (18:0) respectively. In addition to saturated fatty acids, plants also produce a large amount of unsaturated fatty acids such as 16:1, 16:2, 16:3, 18:1, 18:2, and 18:3. Stearoyl-ACP desaturase (a delta9 desaturase) is ubiquitous to plants. It introduces the first double bond to stearoyl-ACP in generating oleoyl-ACP (18:1-ACP) which gives rise to oleate (18:1), the most common mono-unsaturated fatty acid. After free oleate and palmitate have been incorporated into lipids, additional double bounds are inserted to give rise to 16:1, 16:2, 16:3, 18:2, and 18:3 unsaturated fatty acids (glycolipid desaturation, phospholipid desaturation).

Steps:
1. a stearoyl-[acp] + 2 reduced ferredoxin [iron-sulfur] cluster + dioxygen + 2 H+ => an oleoyl-[acp] + 2 oxidized ferredoxin [iron-sulfur] cluster + 2 H2O (EC 1.14.19.2; RXN-7903)
   enzyme: stearoyl-[acyl-carrier-protein] 9-desaturase, encoded by Manes.02G175000, Manes.04G034900, Manes.04G037800, Manes.04G050900, Manes.11G128500, Manes.12G001500, Manes.13G000500
2. an oleoyl-[acp] + H2O => a soluble [acyl-carrier protein] + oleate + H+ (EC 3.1.2.14; 3.1.2.14-RXN)
   enzyme: Oleoyl-[acyl-carrier-protein] hydrolase, encoded by Manes.06G063300, Manes.11G051500, Manes.11G051700, Manes.11G051800, Manes.12G047000, Manes.13G049100, Manes.14G049100, Manes.14G109400, Manes.14G147400, Manes.16G064400, Manes.S047300
3. oleate + coenzyme A + ATP => oleoyl-CoA + AMP + diphosphate (EC 6.2.1.3; RXN-9644)
   enzyme: acyl-CoA synthetase, encoded by Manes.S001600, Manes.18G076900, Manes.17G097400, Manes.15G026900, Manes.13G060600, Manes.09G167400, Manes.05G012700, Manes.03G180700, Manes.02G162800, Manes.02G010300, Manes.01G230600
   enzyme: long-chain-fatty-acid--CoA ligase, encoded by Manes.13G010800, Manes.12G010100, Manes.11G037400, Manes.15G006200, Manes.15G006100, Manes.13G135800, Manes.12G098900, Manes.10G130400

Genes (37): Manes.02G175000, Manes.04G034900, Manes.04G037800, Manes.04G050900, Manes.11G128500, Manes.12G001500, Manes.13G000500, Manes.06G063300, Manes.11G051500, Manes.11G051700, Manes.11G051800, Manes.12G047000, Manes.13G049100, Manes.14G049100, Manes.14G109400, Manes.14G147400, Manes.16G064400, Manes.S047300, Manes.S001600, Manes.18G076900, Manes.17G097400, Manes.15G026900, Manes.13G060600, Manes.13G010800, Manes.12G010100, Manes.11G037400, Manes.09G167400, Manes.05G012700, Manes.03G180700, Manes.02G162800, Manes.02G010300, Manes.01G230600, Manes.15G006200, Manes.15G006100, Manes.13G135800, Manes.12G098900, Manes.10G130400
